(R)-pantothenate biosynthesis in Granulicatella adiacens ATCC 49175

Class: Cofactor biosynthesis. Proteins placed by automatic annotation (unreviewed entries).

Sub-pathway: (R)-pantoate from 3-methyl-2-oxobutanoate
Step 2 of 2: 2-dehydropantoate 2-reductase (EC 1.1.1.169). Genes: panE2 (HMPREF0444_1185, C8NGZ0), apbA (HMPREF0444_1656, C8NIB1)
  (R)-pantoate + NADP(+) = 2-dehydropantoate + NADPH + H(+) [RHEA:16233]
